EMBL GEMs Aquabacterium parvum B6: Transport
Organism: Aquabacterium parvum B6
30 reactions and 19 genes.
The model file names no subsystems; reactions are grouped by the subsystem or pathway that their identifiers have in BiGG, VMH, KEGG or MetaCyc, so a group may be only a fragment of its pathway.

reaction | equation | compartment | EC | gene rule | PMID
2 Phosphoglycolate transport inout via proton symport | H+ [extracellular space] + 2-Phosphoglycolate [extracellular space] ⇌ 2-Phosphoglycolate [cytosol] + H+ [cytosol] | several | - | - | -
Acetoin transport via ABC system | ATP [cytosol] + H2O [cytosol] + R Acetoin [extracellular space] → ADP [cytosol] + H+ [cytosol] + Phosphate [cytosol] + R Acetoin [cytosol] | several | - | - | -
Cadmium transport out via ABC system | ATP [cytosol] + Cadmium [cytosol] + H2O [cytosol] → ADP [cytosol] + H+ [cytosol] + Phosphate [cytosol] + Cadmium [extracellular space] | several | 3.6.3.46 | WP_058085866.1 | -
Cobalt (Co+2) transport via diffusion (extracellular to cytoplasm) | Co2+ [cytosol] ⇌ Co2+ [extracellular space] | several | - | WP_083505890.1 | -
Chromate transport out via proton antiport | H+ [extracellular space] + Chromate [cytosol] → H+ [cytosol] + Chromate [extracellular space] | several | - | WP_083506000.1 | -
L cystine transport via ABC system | ATP [cytosol] + H2O [cytosol] + L-Cystathionine [extracellular space] → ADP [cytosol] + L-Cystathionine [cytosol] + H+ [cytosol] + Phosphate [cytosol] | several | - | - | -
Diacetyl transport out via proton antiport | H+ [extracellular space] + Diacetyl [cytosol] → H+ [cytosol] + Diacetyl [extracellular space] | several | - | - | -
Iron (II) transport via ABC system | ATP [cytosol] + H2O [cytosol] + Fe2+ [extracellular space] → ADP [cytosol] + Fe2+ [cytosol] + H+ [cytosol] + Phosphate [cytosol] | several | - | WP_058087045.1 | -
Folate transport via proton simport | H+ [extracellular space] + Folate [extracellular space] ⇌ H+ [cytosol] + Folate [cytosol] | several | - | - | -
Formate transport in via proton symport | Formate [extracellular space] + H+ [extracellular space] → Formate [cytosol] + H+ [cytosol] | several | - | WP_058088498.1 | -
D-fructose transport via PEP:Pyr PTS | Phosphoenolpyruvate [cytosol] + D-Fructose [extracellular space] → D-Fructose 1-phosphate [cytosol] + Pyruvate [cytosol] | several | - | WP_058088445.1 | -
Glycine betaine transport via proton symport, reversible | Glycine betaine [extracellular space] + H+ [extracellular space] ⇌ Glycine betaine [cytosol] + H+ [cytosol] | several | - | - | -
Hexadecanoate transport via proton symport | H+ [periplasm] + Hexadecanoate (n-C16:0) [periplasm] → H+ [cytosol] + Hexadecanoate (n-C16:0) [cytosol] | several | - | WP_083505785.1 | -
Indoleacetaldehyde transport  extracellular | Indole 3 acetaldehyde [cytosol] ⇌ Indole 3 acetaldehyde [extracellular space] | several | - | - | -
Potassium transport via uniport (facilitated diffusion) | Potassium [extracellular space] → Potassium [cytosol] | several | - | WP_058089055.1 | -
Magnesium transport in/out via permease (no H+) | Magnesium [extracellular space] → Magnesium [cytosol] | several | - | WP_083505890.1 | -
Nickel transport via ABC system | ATP [cytosol] + H2O [cytosol] + Nickel [extracellular space] → ADP [cytosol] + H+ [cytosol] + Nickel [cytosol] + Phosphate [cytosol] | several | 3.6.3.24 | - | -
Nitrate transport in via proton symport | H+ [extracellular space] + Nitrate [extracellular space] → H+ [cytosol] + Nitrate [cytosol] | several | - | WP_058085910.1 | -
O-antigen unit (O5) translocase | H+ [periplasm] + Undecaprenyl diphosphate galactose-rhamnose-mannose-abequose-acetyl [cytosol] → H+ [cytosol] + Undecaprenyl diphosphate galactose-rhamnose-mannose-abequose-acetyl [periplasm] | several | - | - | -
O-antigen unit (O5) translocase | Undecaprenyl diphosphate galactose-rhamnose-mannose-abequose-acetyl [periplasm] → Undecaprenyl diphosphate galactose-rhamnose-mannose-abequose-acetyl [extracellular space] | several | - | - | -
PACt2r | H+ [extracellular space] + Phenylacetic acid [extracellular space] ⇌ H+ [cytosol] + Phenylacetic acid [cytosol] | several | - | - | -
Phosphate transport via ABC system | ATP [cytosol] + H2O [cytosol] + Phosphate [extracellular space] → ADP [cytosol] + H+ [cytosol] + 2 Phosphate [cytosol] | several | 3.6.3.27 | WP_058085990.1 and WP_058085991.1 and WP_058085992.1 and WP_058085993.1 | -
D-ribose transport via ABC system | ATP [cytosol] + H2O [cytosol] + D-Ribose [extracellular space] → ADP [cytosol] + H+ [cytosol] + Phosphate [cytosol] + D-Ribose [cytosol] | several | 3.6.3.17 | - | -
SKMt2 | H+ [extracellular space] + Shikimate [extracellular space] ⇌ H+ [cytosol] + Shikimate [cytosol] | several | - | WP_083506311.1 | -
Sulfate transport in via proton symport | H+ [extracellular space] + Sulfate [extracellular space] → H+ [cytosol] + Sulfate [cytosol] | several | - | WP_058088485.1 or WP_083506295.1 | -
Sulfur diffusion | Sulfur [extracellular space] ⇌ Sulfur [cytosol] | several | - | none (spontaneous) | -
Trehalose transport via PEP:Pyr PTS | Phosphoenolpyruvate [cytosol] + Trehalose [extracellular space] → Pyruvate [cytosol] + Alpha,alpha'-Trehalose 6-phosphate [cytosol] | several | 2.7.1.69 | - | -
Zinc transport via ABC system | ATP [cytosol] + H2O [cytosol] + Zinc [extracellular space] → ADP [cytosol] + H+ [cytosol] + Phosphate [cytosol] + Zinc [cytosol] | several | 3.6.3.5 | - | -
Copper transport via ABC system | ATP [cytosol] + H2O [cytosol] + Cu2+ [extracellular space] → ADP [cytosol] + Cu2+ [cytosol] + H+ [cytosol] + Phosphate [cytosol] | several | 3.6.3.4 | - | -
Copper export via ATPase | ATP [cytosol] + Cu2+ [cytosol] + H2O [cytosol] → ADP [cytosol] + H+ [cytosol] + Phosphate [cytosol] + Cu2+ [extracellular space] | several | 3.6.3.4 | WP_058087361.1 or WP_058089008.1 or WP_083505948.1 | -